L-phenylalanine degradation in Cochlearius cochlearius

Class: Amino-acid degradation. Proteins placed by automatic annotation (unreviewed entries).

Sub-pathway: acetoacetate and fumarate from L-phenylalanine
Step 1 of 6: phenylalanine 4-monooxygenase (EC 1.14.16.1). Genes: Pah (COCCOC_R02454, A0A7K8PMA2)
  (6R)-L-erythro-5,6,7,8-tetrahydrobiopterin + L-phenylalanine + O2 = (4aS,6R)-4a-hydroxy-L-erythro-5,6,7,8-tetrahydrobiopterin + L-tyrosine [RHEA:20273]
Step 2 of 6: tyrosine transaminase (EC 2.6.1.5); aromatic-amino-acid transaminase (EC 2.6.1.57). Genes: Tat (COCCOC_R06951, A0A7K8PTE1)
  L-tyrosine + 2-oxoglutarate = 3-(4-hydroxyphenyl)pyruvate + L-glutamate [RHEA:15093]
Step 4 of 6: homogentisate 1,2-dioxygenase (EC 1.13.11.5). Genes: Hgd (COCCOC_R14506, A0A7K8PVE3)
  homogentisate + O2 = 4-maleylacetoacetate + H(+) [RHEA:15449]
Step 5 of 6: maleylacetoacetate isomerase (EC 5.2.1.2); glutathione transferase (EC 2.5.1.18). Genes: Gstz1 (COCCOC_R00663, A0A7K8PD91)
  4-maleylacetoacetate = 4-fumarylacetoacetate [RHEA:14817]
  RX + glutathione = an S-substituted glutathione + a halide anion + H(+) [RHEA:16437]
Step 6 of 6: fumarylacetoacetase (EC 3.7.1.2). Genes: Fah (COCCOC_R09141, A0A7K8P1U0)
  4-fumarylacetoacetate + H2O = acetoacetate + fumarate + H(+) [RHEA:10244]
